# Secondary metabolism > phenolics > p-coumaroyl-CoA biosynthesis > p-coumarate:CoA ligase (4CL)

Organism: Oryza sativa Kitaake
Source: MapMan bin assignment (PLAZA 5.0)

Genes assigned to this bin (5):
- OsKitaake02g060900
- OsKitaake02g296800
- OsKitaake06g238600
- OsKitaake08g082900
- OsKitaake08g171400

Identifier: 9.2.1.3
Parent bin: Secondary metabolism > phenolics > p-coumaroyl-CoA biosynthesis
